Cysteine and methionine metabolism in Verticillium albo-atrum (strain VaMs.102 / ATCC MYA-4576 / FGSC 10136)
Subsystem of Path2Models BMID000000142552, a genome-scale metabolic model of Verticillium albo-atrum (strain VaMs.102 / ATCC MYA-4576 / FGSC 10136). It holds 35 reactions and 25 genes.
The model assigns no subsystems; reactions are grouped by the KEGG pathway of their KEGG reaction, so a group may be only a fragment of its pathway. Arrows are two-way because the pipeline did not curate directions.

reaction | equation | compartment | EC | gene rule | PMID
ATP:L-aspartate 4-phosphotransferase | ATP + L-aspartate(1-) <=> 4-phosphonato-L-aspartic acid(2-) + ADP | intracellular | 2.7.2.4 | VDBG_04170 | -
L-Aspartate-4-semialdehyde:NADP+ oxidoreductase (phosphorylating) | H(+) + 4-phosphonato-L-aspartic acid(2-) + NADPH <=> L-aspartate 4-semialdehyde + NADP(+) + phosphate | intracellular | 1.2.1.11 | VDBG_02000 | -
L-Homoserine:NAD+ oxidoreductase | H(+) + NADH(2-) + L-aspartate 4-semialdehyde <=> L-homoserine zwitterion + NAD(+) | intracellular | 1.1.1.3 | VDBG_08211 | -
L-homoserine:NADP+ oxidoreductase | H(+) + L-aspartate 4-semialdehyde + NADPH <=> L-homoserine zwitterion + NADP(+) | intracellular | 1.1.1.3 | VDBG_08211 | -
Acetyl-CoA:L-homoserine O-acetyltransferase | CoA + O-acetyl-L-homoserine zwitterion <=> acetyl-CoA(4-) + L-homoserine zwitterion | intracellular | 2.3.1.31 | VDBG_01001 or VDBG_02204 or VDBG_04760 | -
5-Methylthio-5-deoxy-D-ribose-1-phosphate ketol-isomerase | S-methyl-5-thio-alpha-D-ribose 1-phosphate(2-) <=> S-methyl-5-thio-D-ribulose 1-phosphate(2-) | intracellular | 5.3.1.23 | VDBG_02471 | -
S-methyl-5'-thioadenosine:phosphate S-methyl-5-thio-alpha-D-ribosyl-transferase | adenine + S-methyl-5-thio-alpha-D-ribose 1-phosphate(2-) <=> 5'-S-methyl-5'-thioadenosine + phosphate | intracellular | 2.4.2.28 | VDBG_07977 | -
S-adenosylmethioninamine:putrescine 3-aminopropyltransferase | H(+) + spermidine(3+) + 5'-S-methyl-5'-thioadenosine <=> putrescine + S-adenosylmethioninaminium | intracellular | 2.5.1.16 | VDBG_00523 | -
S-adenosyl-L-methionine carboxy-lyase [(5-deoxy-5-adenosyl)(3-aminopropyl)methylsulfonium-forming] | H(+) + S-adenosyl-L-methionine <=> CO(2) + S-adenosylmethioninaminium | intracellular | 4.1.1.50 | VDBG_06431 | -
S-adenosylmethioninamine:spermidine 3-aminopropyltransferase | H(+) + 5'-S-methyl-5'-thioadenosine + spermine(4+) <=> spermidine(3+) + S-adenosylmethioninaminium | intracellular | 2.5.1.16, 2.5.1.22 | VDBG_00523 | -
L-methionine:oxidized-thioredoxin S-oxidoreductase | thioredoxin + L-methionine S-oxide <=> thioredoxin disulfide + H2O + L-methionine zwitterion | intracellular | 1.8.4.13, 1.8.4.14, 1.8.4.5 | VDBG_00522 | -
R07396 | 4-methylthio-2-oxobutanoate + L-glutamate <=> 2-oxoglutarate + L-methionine zwitterion | intracellular | 2.6.1.2, 2.6.1.42, 2.6.1.5, 2.6.1.57, 2.6.1.6, 2.6.1.73 | VDBG_04940 | -
L-cysteate:2-oxoglutarate aminotransferase | 2-oxoglutarate + L-cysteate(1-) <=> 3-sulfonatopyruvate(2-) + L-glutamate | intracellular | 2.6.1.1 | VDBG_03326 or VDBG_04026 | -
3-sulfino-L-alanine:2-oxoglutarate aminotransferase | 2-oxoglutarate + 3-sulfino-L-alanine <=> 3-sulfinyl-pyruvate + L-glutamate | intracellular | 2.6.1.-, 2.6.1.1 | VDBG_03326 or VDBG_04026 | -
L-Cysteine:2-oxoglutarate aminotransferase | 2-oxoglutarate + L-cysteine zwitterion <=> 3-mercaptopyruvate + L-glutamate | intracellular | 2.6.1.1, 2.6.1.3 | VDBG_03326 or VDBG_04026 | -
3-Mercaptopyruvate:cyanide sulfurtransferase | pyruvate + trioxidosulfanidosulfate(1-) <=> 3-mercaptopyruvate + HSO(3)(-) | intracellular | 2.8.1.2 | VDBG_07342 | -
L-cysteine:2-oxoglutarate aminotransferase | 2-oxoglutarate + L-cysteine zwitterion <=> 3-mercaptopyruvate + glutamate(1-) | intracellular | 2.6.1.1 | VDBG_03326 or VDBG_04026 | -
O-acetyl-L-homoserine acetate-lyase (L-homocysteine forming) | H(+) + thioredoxin + trioxidosulfanidosulfate(1-) + O-acetyl-L-homoserine zwitterion <=> homocysteine zwitterion + thioredoxin disulfide + acetate + HSO(3)(-) | intracellular | 2.5.1.49 | VDBG_03027 | -
O3-acetyl-L-serine:hydrogen-sulfide 2-amino-2-carboxyethyltransferase | acetate + L-cysteine zwitterion <=> O-acetyl-L-serine zwitterion + hydrogen sulfide | intracellular | 2.5.1.47, 2.5.1.49, 2.5.1.65, 4.2.99.8 | VDBG_02836 | -
L-Cysteine hydrogen-sulfide-lyase (deaminating; pyruvate-forming) | H2O + L-cysteine zwitterion <=> H(+) + NH4(+) + pyruvate + hydrogen sulfide | intracellular | 4.1.99.1, 4.4.1.1, 4.4.1.8 | VDBG_04339 | -
O-acetyl-L-homoserine:hydrogen sulfide S-(3-amino-3-carboxypropyl)transferase | O-acetyl-L-homoserine zwitterion + hydrogen sulfide <=> homocysteine zwitterion + acetate | intracellular | 2.5.1.49, 4.2.99.10, 4.2.99.8 | VDBG_03027 | -
L-cystathionine L-homocysteine-lyase (deaminating; pyruvate-forming) | H2O + L-cystathionine dizwitterion <=> homocysteine zwitterion + NH4(+) + pyruvate | intracellular | 4.4.1.8 | VDBG_04339 | -
S-Adenosyl-L-homocysteine hydrolase | S-adenosyl-L-homocysteine + H2O <=> homocysteine zwitterion + adenosine | intracellular | 3.3.1.1 | VDBG_01432 | -
S-Adenosyl-L-methionine:L-homocysteine S-methyltransferase | H(+) + S-adenosyl-L-homocysteine + L-methionine zwitterion <=> homocysteine zwitterion + S-adenosyl-L-methionine | intracellular | 2.1.1.-, 2.1.1.10 | VDBG_02454 | -
ATP:L-methionine S-adenosyltransferase | H2O + ATP + L-methionine zwitterion <=> diphosphate(3-) + S-adenosyl-L-methionine + phosphate | intracellular | 2.5.1.6 | VDBG_06114 | -
S-Adenosyl-L-methionine:DNA (cytosine-5-)-methyltransferase | H(+) + a DNA 5-methylcytosine + S-adenosyl-L-homocysteine <=> DNA-Cytosines + S-adenosyl-L-methionine | intracellular | 2.1.1.37 | VDBG_03598 | -
5-Methyltetrahydrofolate:L-homocysteine S-methyltransferase | L-methionine zwitterion + (6S)-5,6,7,8-tetrahydrofolate <=> homocysteine zwitterion + 5-methyltetrahydrofolate(2-) | intracellular | 2.1.1.13, 2.1.1.14 | VDBG_02454 | -
Trimethylaminoacetate:L-homosysteine S-methyltransferase | homocysteine zwitterion + betaine <=> N,N-dimethylglycine zwitterion + L-methionine zwitterion | intracellular | 2.1.1.5 | VDBG_02454 | -
L-Methionine:oxygen oxidoreductase (deaminating) | H2O + dioxygen + L-methionine zwitterion <=> NH4(+) + hydrogen peroxide + 4-methylthio-2-oxobutanoate | intracellular | 1.4.3.2 | VDBG_04940 | -
1,2-dihydroxy-5-(methylthio)pent-1-en-3-one:oxygen oxidoreductase (formate-forming) | H(+) + 4-methylthio-2-oxobutanoate + formate <=> dioxygen + 1,2-dihydroxy-3-keto-5-methylthiopentene | intracellular | 1.13.11.54 | VDBG_06960 | -
1,2-dihydroxy-5-(methylthio)pent-1-en-3-one:oxygen oxidoreductase (formate- and CO-forming) | H(+) + dioxygen + 1,2-dihydroxy-3-keto-5-methylthiopentene <=> H(+) + 3-(methylthio)propionate + carbon monoxide(1+) + formate | intracellular | 1.13.11.53 | VDBG_06960 | -
2-hydroxy-5-(methylthio)-3-oxopent-1-enyl phosphate phosphohydrolase | H2O + 5-(methylsulfanyl)-2,3-dioxopentyl phosphate(2-) <=> H(+) + 1,2-dihydroxy-3-keto-5-methylthiopentene + phosphate | intracellular | 3.1.3.77, 3.1.3.87 | VDBG_08645 | -
L-Cysteine:oxygen oxidoreductase | H(+) + 3-sulfino-L-alanine <=> dioxygen + L-cysteine zwitterion | intracellular | 1.13.11.20 | VDBG_00920 | -
L-Cystine L-Cysteine-lyase (deaminating) | H2O + L-cystine zwitterion <=> NH4(+) + pyruvate + 3-disulfanyl-L-alanine zwitterion | intracellular | 4.4.1.1, 4.4.1.8 | VDBG_04339 | -
5-Methyltetrahydropteroyltri-L-glutamate:L-homocysteine S-methyltransferase | homocysteine zwitterion + 5-methyltetrahydropteroyltri-L-glutamate(4-) <=> tetrahydropteroyltri-L-glutamate(4-) + L-methionine zwitterion | intracellular | 2.1.1.14 | VDBG_02454 | -